Organism: Oryzias latipes. Proteins placed by automatic annotation (unreviewed entries).

Sub-pathway: xanthine from guanine
Step 1 of 1: guanine deaminase (EC 3.5.4.3). Genes: gda (H2M5A1)
  guanine + H2O + H(+) = xanthine + NH4(+) [RHEA:14665]

Pathway: guanine degradation (purine metabolism) in Oryzias latipes.
